Organism: Porphyromonas levii. Proteins placed by automatic annotation (unreviewed entries).

Sub-pathway: (R)-pantoate from 3-methyl-2-oxobutanoate
Step 1 of 2: 3-methyl-2-oxobutanoate hydroxymethyltransferase (EC 2.1.2.11). Genes: panB (E4P47_07080, A0A4Y8WPZ4)
  (6R)-5,10-methylene-5,6,7,8-tetrahydrofolate + 3-methyl-2-oxobutanoate + H2O = 2-dehydropantoate + (6S)-5,6,7,8-tetrahydrofolate [RHEA:11824]

Sub-pathway: beta-alanine from L-aspartate
Step 1 of 1: aspartate 1-decarboxylase (EC 4.1.1.11). Genes: panD (E4P47_00755, A0A4Y8WSA0)
  L-aspartate + H(+) = beta-alanine + CO2 [RHEA:19497]

Sub-pathway: (R)-pantothenate from (R)-pantoate and beta-alanine
Step 1 of 1: pantoate--beta-alanine ligase (AMP-forming) (EC 6.3.2.1). Genes: panC (E4P47_00065, A0A4Y8WSC7)
  (R)-pantoate + beta-alanine + ATP = (R)-pantothenate + AMP + diphosphate + H(+) [RHEA:10912]

Pathway: (R)-pantothenate biosynthesis (cofactor biosynthesis) in Porphyromonas levii.
